Target: Bmal1
Organism: Rattus norvegicus (translated from human by orthology)
Evidence: text mining, prediction, high-throughput screens or automatic expansion of pathway diagrams; not curated as such by hand
Identifier: A0A8I5ZXD2

Text-mined or predicted regulation:
A0A8I6G4B8 acts on Bmal1 [REACH, Sparser; PMID 27576939, 30642126, 31554340, 33495474]
Ins1 (Insulin-1) acts on Bmal1 [REACH, Sparser; PMID 27576939, 30642126, 31554340, 33495474]
Rps6kb1 (Ribosomal protein S6 kinase beta-1) acts on Bmal1 [Sparser; PMID 29875682, 33324245]
Csnk2a1 (Casein kinase II subunit alpha) acts on Bmal1 [Sparser; PMID 26562092]
Tsc1 (Hamartin) acts on Bmal1 [REACH; PMID 26256246]
Bmal1 induces transcription of Bmal1 [ExTRI; PMID 11441147, 11798163, 16507766, 16687287, 18946026, 19341811, 19605937, 21479263, 23221024, 24321095]
Clock represses transcription of Bmal1 [ExTRI, GEREDB; PMID 11798163, 16020918, 16507766, 16687287, 17204240, 19341811, 19605937, 22936566]
Bhlhe40 induces transcription of Bmal1 [ExTRI; PMID 12397359, 14581485]
Bhlhe41 induces transcription of Bmal1 [ExTRI; PMID 12397359]
Dbp (D site-binding protein) induces transcription of Bmal1 [ExTRI; PMID 22753645]
Epas1 induces transcription of Bmal1 [GEREDB; PMID 20950696]
Id2 (DNA-binding protein inhibitor ID-2) induces transcription of Bmal1 [ExTRI; PMID 20861012]
Myc (Myc proto-oncogene protein) induces transcription of Bmal1 [ExTRI; PMID 16507766]
Ncoa2 induces transcription of Bmal1 [ExTRI; PMID 20211758]
Ncor1 induces transcription of Bmal1 [ExTRI; PMID 15761026]
Npas2 induces transcription of Bmal1 [ExTRI; PMID 11441147]
Nr0b2 (Nuclear receptor subfamily 0 group B member 2) induces transcription of Bmal1 [ExTRI; PMID 17204240]
Nr3c1 induces transcription of Bmal1 [ExTRI; PMID 19141540]
Rxra induces transcription of Bmal1 [ExTRI; PMID 20969520]
Transcription factors without a cited paper, each regulates transcription of Bmal1: A0A8I5ZMQ8, Spi1 [PAZAR, ReMap, DoRothEA confidence B]; A6HIJ2, A6JL80, Atf3, Bcl11a, Foxj2, Irf3, Mafb, Nr1h2, Smad3, Snai2, Znf750 [ReMap, DoRothEA confidence D]; A6KC47 [HOCOMOCO, JASPAR, PAZAR, ReMap, DoRothEA confidence B]; E2f4, Egr1, Esr1, Ets1, Foxa1, Gata2, Hnf4a, Tfap2c, Tp53 [PAZAR, DoRothEA confidence D]; Fos [ENCODE-proximal, PAZAR, DoRothEA confidence D]; Gata3, Prdm14 [HOCOMOCO, PAZAR, DoRothEA confidence C]; Nfe2l1 [HOCOMOCO, ReMap, DoRothEA confidence C]; Runx3 [JASPAR, ReMap, DoRothEA confidence C]